External stimuli response > gravity > sensing and signalling > transcription factor (SCR)
Spirodela polyrhiza, MapMan bin assignment (PLAZA 5.0)

Identifier: 26.3.1.5
Parent bin: External stimuli response > gravity > sensing and signalling

Genes assigned to this bin (1):
- Spipo3G0011100
